Organism: Micromonas commoda
Source: MapMan bin assignment (PLAZA 5.0)

Genes assigned to this bin (1):
- MCO05G106

MapMan bin: Coenzyme metabolism > iron-sulfur cluster assembly machinery > plastidial SUF system > transfer phase > scaffold protein (HCF101)
Identifier: 7.11.1.2.3
Parent bin: Coenzyme metabolism > iron-sulfur cluster assembly machinery > plastidial SUF system > transfer phase
